Cobalamin transport and metabolism - Ctenopharyngodon idella (grass carp)
KEGG pathway cide04980
Organism: Ctenopharyngodon idella (grass carp) (Eukaryotes > Animals > Fishes > Cypriniformes)
Projected from a reference pathway through KEGG orthologs, so not all of it need apply to this organism.
Class: Organismal Systems > Digestive system

Interactions and regulation (reference wiring, genes placed by orthology):
Key: -> activation, -| inhibition, => induced expression, =| repressed expression, --- binding, -+- dissociation, ..> indirect effect, -/- lost interaction, ... state change.
hcfc1b/hcfc1a => mmachc
mmab -> Cob(II)alamin (binding/association)
Cobamide coenzyme -> mmut
Cobamide coenzyme --- mmaa
mmaa --- mmut
tcn2 --- Cyanocobalamin/Methylcobalamin/Cobamide coenzyme
tcn2 -+- Cyanocobalamin/Methylcobalamin/Cobamide coenzyme
Hydroxocobalamin/Cyanocobalamin/Methylcobalamin -> mmachc (binding/association)
Cob(II)alamin --- mmadhcb/mmadhca
Cob(II)alamin -> mmadhcb/mmadhca (binding/association)
mmadhcb/mmadhca ... Cob(II)alamin
[Methionine synthase]-cob(II)alamin -> mtrr (binding/association)

Genes:
mtrr (127506272): methionine synthase reductase [K00597; EC 1.16.1.8]
mmab (127512771): cob(I)alamin adenosyltransferase [K00798; EC 2.5.1.17]
mmut (127502288): methylmalonyl-CoA mutase, mitochondrial [K01847; EC 5.4.99.2]
abcd4 (127506248): ATP-binding cassette sub-family D member 4 isoform X1 [K05678; EC 7.6.2.8]
mmaa (127519071): GTPase [K07588; EC 3.6.5.-]
prdx1 (127502038): peroxiredoxin-1 [K13279; EC 1.11.1.24]
prdx2 (127509700): peroxiredoxin-2 [K13279; EC 1.11.1.24]
lmbrd1 (127524629): LMBR1 domain-containing protein 1 [K14617]
mmachc (127502853): cyanocobalamin reductase (cyanide-eliminating) / alkylcobalamin dealkylase [K14618; EC 1.16.1.6, 2.5.1.151]
tcn2 (127512956): transcobalamin-2 [K14619]
hcfc1b (127517053): host cell factor 1b isoform X1 [K14966]
hcfc1a (127522389): host cell factor 1a [K14966]
thap11 (127515437): THAP domain-containing protein 11 [K23211]
mmadhcb (127519084): metabolism of cobalamin associated Db [K26006]
mmadhca (127521321): metabolism of cobalamin associated Da [K26006]
